Fatty acid biosynthesis in Terrihabitans soli

Class: Lipid metabolism. Proteins placed by automatic annotation (unreviewed entries).

Member: enoyl-[acyl-carrier-protein] reductase (NADH) (EC 1.3.1.9). Genes: IZ6_00090 (A0A6S6QGL8), IZ6_09620 (A0A6S6QQI5)
  a 2,3-saturated acyl-[ACP] + NAD(+) = a (2E)-enoyl-[ACP] + NADH + H(+) [RHEA:10240]
Member: beta-ketoacyl-[acyl-carrier-protein] synthase III (EC 2.3.1.180). Genes: fabH (IZ6_13730, A0A6S6QVV8)
  malonyl-[ACP] + acetyl-CoA + H(+) = 3-oxobutanoyl-[ACP] + CO2 + CoA [RHEA:12080]
Member: 3-hydroxyacyl-[acyl-carrier-protein] dehydratase (EC 4.2.1.59); trans-2-decenoyl-[acyl-carrier-protein] isomerase (EC 5.3.3.14). Genes: fabA (IZ6_00070, A0A6S6QPG9)
  a (3R)-hydroxyacyl-[ACP] = a (2E)-enoyl-[ACP] + H2O [RHEA:13097]
  (3R)-hydroxydecanoyl-[ACP] = (2E)-decenoyl-[ACP] + H2O [RHEA:41860]
  (2E)-decenoyl-[ACP] = (3Z)-decenoyl-[ACP] [RHEA:23568]
Member: 3-oxoacyl-[acyl-carrier-protein] reductase (EC 1.1.1.100). Genes: fabG_4 (IZ6_15810, A0A6S6QN70)
  a (3R)-hydroxyacyl-[ACP] + NADP(+) = a 3-oxoacyl-[ACP] + NADPH + H(+) [RHEA:17397]
Member: beta-ketoacyl-[acyl-carrier-protein] synthase I (EC 2.3.1.41); beta-ketoacyl-[acyl-carrier-protein] synthase II (EC 2.3.1.179). Genes: fabF (IZ6_15830, A0A6S6QWF0)
  a fatty acyl-[ACP] + malonyl-[ACP] + H(+) = a 3-oxoacyl-[ACP] + holo-[ACP] + CO2 [RHEA:22836]
  (9Z)-hexadecenoyl-[ACP] + malonyl-[ACP] + H(+) = 3-oxo-(11Z)-octadecenoyl-[ACP] + holo-[ACP] + CO2 [RHEA:55040]
Other members. Genes: acpP (IZ6_15820, A0A6S6QSD2), accB (IZ6_18370, A0A6S6QV12)
